Urea degradation in Aliarcobacter butzleri RM4018

Class: Nitrogen metabolism. Proteins placed by automatic annotation (unreviewed entries).

Sub-pathway: CO(2) and NH(3) from urea (urease route)
Step 1 of 1: urease (EC 3.5.1.5). Genes: ureAB (Abu_0806, A8ESZ7)
  urea + 2 H2O + H(+) = hydrogencarbonate + 2 NH4(+) [RHEA:20557]
